Steroid degradation - Pantoea alfalfae
KEGG pathway palf00984
Organism: Pantoea alfalfae (Prokaryotes > Bacteria > Enterobacteria > Pantoea)
Derived from the reference map by orthology, which does not show that the pathway is active here.
Class: Metabolism > Xenobiotics biodegradation and metabolism

Reactions
- 3-[(3aS,4S,5R,7aS)-5-Hydroxy-7a-methyl-1-oxooctahydro-1H-inden-4-yl]-3-oxopropanoyl-CoA => Acetyl-CoA + (3aS,4S,5R,7aS)-5-Hydroxy-7a-methyl-1-oxooctahydro-1H-indene-4-carboxyl-CoA. 3-[(3aS,4S,5R,7aS)-5-Hydroxy-7a-methyl-1-oxooctahydro-1H-inden-4-yl]-3-oxopropanoyl-CoA + CoA <=> (3aS,4S,5R,7aS)-5-Hydroxy-7a-methyl-1-oxooctahydro-1H-indene-4-carboxyl-CoA + Acetyl-CoA (R13479, EC 2.3.1.16). Catalysed by acetyl-CoA acyltransferase: fadI (K6R05_05830), fadA (K6R05_17730).
- 9-Carboxy-6-methyl-3,7-dioxononanoyl-CoA => Acetyl-CoA + 7-Carboxy-4-methyl-5-oxoheptanoyl-CoA. 9-Carboxy-6-methyl-3,7-dioxononanoyl-CoA + CoA <=> 7-Carboxy-4-methyl-5-oxoheptanoyl-CoA + Acetyl-CoA (R13483, EC 2.3.1.16). Catalysed by acetyl-CoA acyltransferase: fadI, fadA.
- 3,24-Dioxocholest-4-en-26-oyl-CoA => Propanoyl-CoA + 3-Oxochol-4-en-24-oyl-CoA. 3,24-Dioxocholest-4-en-26-oyl-CoA + CoA <=> 3-Oxochol-4-en-24-oyl-CoA + Propanoyl-CoA (R13467, EC 2.3.1.16). Catalysed by acetyl-CoA acyltransferase: fadI, fadA.
- 3,22-Dioxochol-4-en-24-oyl-CoA => Acetyl-CoA + 3-Oxopregnene-20-carboxyl-CoA. 3,22-Dioxochol-4-en-24-oyl-CoA + CoA <=> 3-Oxopregnene-20-carboxyl-CoA + Acetyl-CoA (R13471, EC 2.3.1.16). Catalysed by acetyl-CoA acyltransferase: fadI, fadA.
